L-valine biosynthesis in Lasius niger

Class: Amino-acid biosynthesis. Proteins placed by automatic annotation (unreviewed entries).

Other members. Genes: RF55_5297 (A0A0J7KW85)
